Organism: Oropetium thomaeum
Source: MapMan bin assignment (PLAZA 5.0)

Phospholipid:sterol acyltransferase (1):
Ot_Chr1_gn30530

Acyl-CoA:cholesterol acyltransferase (11):
Ot_Chr6_g22711, Ot_Chr1_g11126, Ot_Un49_g27596, Ot_Chr3_g23966, Ot_Un49_gn40968, Ot_Chr6_g22811, Ot_Un139_gn40199, Ot_Chr3_g09610, Ot_Chr6_gn37207, Ot_Chr1_gn30560, Ot_Chr6_g26312

MapMan bin: Lipid metabolism > phytosterol biosynthesis > phytosterol esterification
Identifier: 5.5.4
Parent bin: Lipid metabolism > phytosterol biosynthesis
Child terms with annotated genes: Lipid metabolism > phytosterol biosynthesis > phytosterol esterification > phospholipid:sterol acyltransferase (1); Lipid metabolism > phytosterol biosynthesis > phytosterol esterification > acyl-CoA:cholesterol acyltransferase (11)
